Organism: Pedobacter roseus. Proteins placed by automatic annotation (unreviewed entries).

Sub-pathway: 1-deoxy-D-xylulose 5-phosphate from D-glyceraldehyde 3-phosphate and pyruvate
Step 1 of 1: 1-deoxy-D-xylulose-5-phosphate synthase (EC 2.2.1.7). Genes: dxs (H9L23_20405, A0A7G9QDM0)
  D-glyceraldehyde 3-phosphate + pyruvate + H(+) = 1-deoxy-D-xylulose 5-phosphate + CO2 [RHEA:12605]

Pathway: 1-deoxy-D-xylulose 5-phosphate biosynthesis (metabolic intermediate biosynthesis) in Pedobacter roseus.
